Nicotinate and nicotinamide metabolism in Drosophila melanogaster
Subsystem of BMID000000141998_fly (Mouse-GEM), a genome-scale metabolic model of Drosophila melanogaster. It holds 38 reactions and 51 genes.
The model file names no subsystems; reactions are grouped by the subsystem or pathway that their identifiers have in BiGG, VMH, KEGG or MetaCyc, so a group may be only a fragment of its pathway.

1. 1 dimethylmaleate(2-) = 1 2-methylene-3-methylsuccinate(2-), EC 5.3.3.6
   dimethylmaleate(2-) <-> 2-methylene-3-methylsuccinate(2-)  (intracellular)
   Note: BRENDA: BR4
KEGG: R03070
METACYC: METHYLITACONATE-DELTA-ISOMERASE-RXN
MXNREF: MNXR7435
RHEA: 23480, 23481, 23482, 23483
SEED: rxn02204
UPA: UCR03070, UER01017

2. 1 2-methylene-3-methylsuccinate(2-) = 1 2-methylideneglutarate(2-), EC 5.4.99.4
   2-methylene-3-methylsuccinate(2-) <-> 2-methylideneglutarate(2-)  (intracellular)
   Note: BRENDA: BR251
KEGG: R03908
METACYC: 2-METHYLENEGLUTARATE-MUTASE-RXN
MXNREF: MNXR6716
RHEA: 13793, 13794, 13795, 13796
SEED: rxn02756
UPA: UCR03908, UER01016

3. 1 2-methylideneglutarate(2-) + 1 H2O = 1 2-hydroxymethylglutarate
   H2O + 2-methylideneglutarate(2-) <-> 2-hydroxymethylglutarate  (intracellular)
   Note: KEGG: R07986
METACYC: RXN-7640
MXNREF: MNXR17732
RHEA: 27582, 27583, 27584, 27585
SEED: rxn07776
UPA: UCR07986, UER01015

4. 1 H(+) + 1 NADH(2-) + 1 2-formylglutarate(2-) = 1 2-hydroxymethylglutarate + 1 NAD(+), EC 1.1.1.291
   H(+) + NADH(2-) + 2-formylglutarate(2-) <-> NAD(+) + 2-hydroxymethylglutarate  (intracellular)
   Note: BRENDA: BR48766
KEGG: R07985
METACYC: 1.1.1.291-RXN
MXNREF: MNXR8770
RHEA: 15505, 15506, 15507, 15508
SEED: rxn07775
UPA: UCR07985, UER01014

5. 1 H(+) + 1 diphosphate(3-) + 1 AMP + 1 NAD(+) = 1 NH4(+) + 1 ATP + 1 deamido-NAD(2-), EC 6.3.1.5, 6.3.5.1
   NAD(+) + H(+) + diphosphate(3-) + AMP <-> ATP + NH4(+) + deamido-NAD(2-)  (intracellular)
   Genes: Dmel_CG9940_i or Dmel_CG9940_2_i
   Note: BIGG: NADS1, NADS1m
BRENDA: BR96, BS369022
KEGG: R00189
METACYC: NAD-SYNTH-NH3-RXN
MXNREF: MNXR3769
RHEA: 21188, 21189, 21190, 21191
SEED: rxn00138
UPA: UCR00189, UER00333

6. 1 H2O + 1 ATP + 1 deamido-NAD(2-) + 1 L-glutamine zwitterion = 1 H(+) + 1 diphosphate(3-) + 1 AMP + 1 NAD(+) + 1 L-glutamate, EC 6.3.1.5, 6.3.5.1
   H2O + ATP + L-glutamine zwitterion + deamido-NAD(2-) -> NAD(+) + H(+) + diphosphate(3-) + AMP + L-glutamate  (intracellular)
   Genes: Dmel_CG9940_i or Dmel_CG9940_2_i or MetaCyc_FBGN0030512_MONOMER_i
   Note: BIGG: NADS2
BIOPATH: RXN00979
BRENDA: BR147, BS369021
KEGG: R00257
METACYC: NAD-SYNTH-GLN-RXN
MXNREF: MNXR33034
REACTOME: REACT_100897, REACT_101777, REACT_102466, REACT_106358, REACT_11135, REACT_127418, REACT_143676, REACT_33314, REACT_34274, REACT_34563, REACT_78384, REACT_79027, REACT_81822, REACT_86976, REACT_90698, REACT_93162, REACT_94257, REACT_98272, REACT_98584
RHEA: 24384, 24385, 24386, 24387
SEED: rxn00190
UPA: UCR00257, UER00334

7. 1 NADPH + 1 NAD(+) = 1 NADH(2-) + 1 NADP(+), EC 1.6.1.1, 1.6.1.2
   NAD(+) + NADPH <-> NADH(2-) + NADP(+)  (intracellular)
   Genes: Dmel_CG33156_i or Dmel_CG33156_2_i or Dmel_CG33156_3_i or Dmel_CG33156_4_i or Dmel_CG33156_5_i
   Note: BIGG: NADTRHD, THD1
BIOPATH: RXN00527
BRENDA: BR36919, BS386498
KEGG: R00112
METACYC: 1.6.1.2-RXN, PYRNUTRANSHYDROGEN-RXN
MXNREF: MNXR3771
REACTOME: REACT_132823, REACT_132904, REACT_135388, REACT_136960, REACT_137639, REACT_138432, REACT_142062, REACT_144085, REACT_147103, REACT_147251, REACT_147639, REACT_21342, REACT_79776, REACT_79895
RHEA: 11692, 11693, 11694, 11695
SEED: rxn00083, rxn09295, rxn10125

8. 2 H(+) + 1 NADH(2-) + 1 dioxygen + 1 6-hydroxynicotinate = 1 CO(2) + 1 H2O + 1 NAD(+) + 1 pyridine-2,5-diol, EC 1.14.13.114
   2 H(+) + NADH(2-) + dioxygen + 6-hydroxynicotinate <-> H2O + NAD(+) + CO(2) + pyridine-2,5-diol  (intracellular)
   Note: BIGG: 6HNACMO
BRENDA: BR49148
KEGG: R08764
METACYC: RXN-7573
MXNREF: MNXR285
RHEA: 27333, 27334, 27335, 27336

9. 1 H2O + 1 2,6-dihydroxynicotinate + 1 dioxygen = 1 H(+) + 1 CO(2) + 1 formate + 1 maleamate
   H2O + dioxygen + 2,6-dihydroxynicotinate <-> H(+) + CO(2) + formate + maleamate  (intracellular)
   Note: KEGG: R07983
METACYC: RXN-7586
MXNREF: MNXR17731

10. 1 H2O + 1 maleamate = 1 maleate(2-) + 1 NH4(+), EC 3.5.1.107
   H2O + maleamate <-> NH4(+) + maleate(2-)  (intracellular)
   Note: BIGG: MALMDA, PYRZAM
BIOPATH: RXN01310
BRENDA: BR49201
KEGG: R03540
METACYC: RXN-646
MXNREF: MNXR3386
RHEA: 27385, 27386, 27387, 27388
SEED: rxn02523

11. 2 H2O + 1 1,4,5,6-tetrahydro-6-oxonicotinate = 1 NH4(+) + 1 2-formylglutarate(2-), EC 3.5.2.18
   2 H2O + 1,4,5,6-tetrahydro-6-oxonicotinate <-> NH4(+) + 2-formylglutarate(2-)  (intracellular)
   Note: KEGG: R07984
METACYC: 3.5.2.18-RXN
MXNREF: MNXR8773
RHEA: 17209, 17210, 17211, 17212
SEED: rxn07774
UPA: UCR07984, UER01013

12. 1 H2O + 1 beta-nicotinamide D-ribonucleotide = 1 NH4(+) + 1 nicotinate beta-D-ribonucleotide, EC 3.5.1.42
   H2O + beta-nicotinamide D-ribonucleotide <-> NH4(+) + nicotinate beta-D-ribonucleotide  (intracellular)
   Note: BIGG: NMNDA
BRENDA: BR22692
KEGG: R02322
METACYC: NMNAMIDOHYDRO-RXN
MXNREF: MNXR3828
RHEA: 12400, 12401, 12402, 12403
SEED: rxn01669

13. 1 H2O + 1 nicotinamide = 1 NH4(+) + 1 nicotinate, EC 3.5.1.19
   H2O + nicotinamide <-> NH4(+) + nicotinate  (intracellular)
   Note: BIGG: NNAM, NNAMr, NNAMrm
BIOPATH: RXN00243
BRENDA: BR26099
KEGG: R01268
METACYC: NICOTINAMID-RXN
MXNREF: MNXR3835
REACTOME: REACT_11101, REACT_11136
RHEA: 14545, 14546, 14547, 14548
SEED: rxn00938
UPA: UCR01268, UER00790

14. 1 H(+) + 1 nicotinate + 1 alpha-D-ribose 1-phosphate(2-) = 1 beta-D-ribosylnicotinate + 1 phosphate, EC 2.4.2.1
   H(+) + alpha-D-ribose 1-phosphate(2-) + nicotinate <-> phosphate + beta-D-ribosylnicotinate  (intracellular)
   Genes: Dmel_CG16758_i or Dmel_CG16758_2_i or Dmel_CG16758_3_i or Dmel_CG16758_4_i or Dmel_CG18128_i
   Note: BIGG: NP1
KEGG: R02295
MXNREF: MNXR3856
SEED: rxn01647

15. 1 H(+) + 1 nicotinate beta-D-ribonucleotide + 1 ADP = 1 beta-D-ribosylnicotinate + 1 ATP, EC 2.7.1.173
   H(+) + ADP + nicotinate beta-D-ribonucleotide <-> ATP + beta-D-ribosylnicotinate  (intracellular)
   Note: BIGG: NICRNS
KEGG: R03347
METACYC: RXN-8443
MXNREF: MNXR3821
RHEA: 25568, 25569, 25570, 25571
SEED: rxn02401

16. 1 H(+) + 1 nicotinate + 1 5-phosphoribosyl diphosphate = 1 diphosphate(3-) + 1 nicotinate beta-D-ribonucleotide, EC 2.4.2.11
   H(+) + 5-phosphoribosyl diphosphate + nicotinate <-> diphosphate(3-) + nicotinate beta-D-ribonucleotide  (intracellular)
   Genes: Dmel_CG3714_i or MetaCyc_FBGN0031589_MONOMER_i
   Note: BIGG: NAPRT, NAPRTm, NAPRTr
BIOPATH: RXN00700
BRENDA: BR47484
KEGG: R01724
METACYC: NICOTINATEPRIBOSYLTRANS-RXN
MXNREF: MNXR55749
REACTOME: REACT_102849, REACT_107445, REACT_11132, REACT_118086, REACT_144876, REACT_158854, REACT_30177, REACT_33592, REACT_38459, REACT_78679, REACT_79312, REACT_79471, REACT_79952, REACT_82193, REACT_83088, REACT_93585, REACT_96814
RHEA: 13393, 13394, 13395, 13396
SEED: rxn01265
UPA: UCR01724, UER00457

17. 1 nicotinate beta-D-ribonucleotide + 1 H2O = 1 beta-D-ribosylnicotinate + 1 phosphate, EC 3.1.3.5
   H2O + nicotinate beta-D-ribonucleotide -> phosphate + beta-D-ribosylnicotinate  (intracellular)
   Genes: Dmel_CG11883_i or Dmel_CG11883_2_i or Dmel_CG11883_3_i or Dmel_CG30104_i or Dmel_CG32549_i or Dmel_CG32549_2_i or Dmel_CG32549_3_i or Dmel_CG32549_4_i or Dmel_CG32549_5_i or Dmel_CG3362_i or Dmel_CG42249_i or Dmel_CG42249_2_i or Dmel_CG4827_i
   Note: BIGG: NT5C
KEGG: R03346
MXNREF: MNXR3870
RHEA: 30935, 30936, 30937, 30938
SEED: rxn02400

18. 1 H(+) + 1 nicotinate beta-D-ribonucleotide + 1 ATP = 1 diphosphate(3-) + 1 deamido-NAD(2-), EC 2.7.7.1, 2.7.7.18
   H(+) + ATP + nicotinate beta-D-ribonucleotide -> diphosphate(3-) + deamido-NAD(2-)  (intracellular)
   Genes: Dmel_CG13645_i or Dmel_CG13645_2_i
   Note: BIGG: NNAT, NNATm, NNATn, NNATr
BIOPATH: RXN00839
BRENDA: BR47865
KEGG: R03005
METACYC: NICONUCADENYLYLTRAN-RXN
MXNREF: MNXR3836
REACTOME: REACT_102033, REACT_105839, REACT_107769, REACT_107952, REACT_108937, REACT_108997, REACT_109529, REACT_11116, REACT_11196, REACT_112138, REACT_11237, REACT_112385, REACT_114560, REACT_114828, REACT_129715, REACT_130918, REACT_152953, REACT_158585, REACT_29852, REACT_30979, REACT_31171, REACT_31453, REACT_70840, REACT_73884, REACT_79519, REACT_79745, REACT_80724, REACT_80917, REACT_81520, REACT_81532, REACT_83285, REACT_84119, REACT_86854, REACT_90006, REAC

19. 1 H(+) + 1 nicotinamide + 1 5-phosphoribosyl diphosphate = 1 diphosphate(3-) + 1 beta-nicotinamide D-ribonucleotide, EC 2.4.2.12
   H(+) + 5-phosphoribosyl diphosphate + nicotinamide <-> diphosphate(3-) + beta-nicotinamide D-ribonucleotide  (intracellular)
   Note: BIGG: NMNS
BRENDA: BR44269
KEGG: R01271
METACYC: 2.4.2.12-RXN
MXNREF: MNXR55769
RHEA: 16149, 16150, 16151, 16152
SEED: rxn00941
UPA: UCR01271, UER00890

20. 1 H(+) + 1 ATP + 1 beta-nicotinamide D-ribonucleotide = 1 diphosphate(3-) + 1 NAD(+), EC 2.7.7.1, 2.7.7.18
   H(+) + ATP + beta-nicotinamide D-ribonucleotide -> NAD(+) + diphosphate(3-)  (intracellular)
   Genes: Dmel_CG13645_i or Dmel_CG13645_2_i or MetaCyc_FBGN0039254_MONOMER_i
   Note: BIGG: NMNAT, NMNATm, NMNATn, NMNATr
BIOPATH: RXN01195
BRENDA: BR47858
KEGG: R00137
METACYC: 2.7.7.1-RXN
MXNREF: MNXR3827
RHEA: 21360, 21361, 21362, 21363
SEED: rxn00105
UPA: UCR00137, UER00600

21. 1 H2O + 1 NAD(+) = 1 H(+) + 1 nicotinamide + 1 ADP-D-ribose, EC 3.2.2.5, 3.2.2.6, 3.5.1.-
   H2O + NAD(+) <-> H(+) + ADP-D-ribose + nicotinamide  (intracellular)
   Note: BIGG: NADN, NADNe, NADNm
BIOPATH: RXN00258
BRENDA: BR16043, BS371073
KEGG: R00102
METACYC: NADNUCLEOSID-RXN
MXNREF: MNXR3760
RHEA: 16301, 16302, 16303, 16304
SEED: rxn00075, rxn13106

22. 1 H(+) + 1 nicotinamide + 1 alpha-D-ribose 1-phosphate(2-) = 1 beta-nicotinamide D-riboside + 1 phosphate, EC 2.4.2.1
   H(+) + alpha-D-ribose 1-phosphate(2-) + nicotinamide <-> phosphate + beta-nicotinamide D-riboside  (intracellular)
   Genes: Dmel_CG16758_i or Dmel_CG16758_2_i or Dmel_CG16758_3_i or Dmel_CG16758_4_i or Dmel_CG18128_i
   Note: BIGG: PNP
KEGG: R02294
MXNREF: MNXR4360
SEED: rxn01646

23. 1 H2O + 1 beta-nicotinamide D-ribonucleotide = 1 H(+) + 1 nicotinamide + 1 D-ribose 5-phosphate, EC 3.2.2.14
   H2O + beta-nicotinamide D-ribonucleotide <-> H(+) + D-ribose 5-phosphate + nicotinamide  (intracellular)
   Note: BIGG: NMNN, NMNt7, NMNt7pp
BRENDA: BR19226
KEGG: R01270
METACYC: NMNNUCLEOSID-RXN
MXNREF: MNXR55768
SEED: rxn00940, rxn08996, rxn10141

24. 1 H2O + 1 NAD(+) = 2 H(+) + 1 AMP + 1 beta-nicotinamide D-ribonucleotide, EC 3.6.1.22, 3.6.1.9, 6.5.1.2
   H2O + NAD(+) -> 2 H(+) + AMP + beta-nicotinamide D-ribonucleotide  (intracellular)
   Note: BIGG: NADDP, NADDPe, NADDPp
BIOPATH: RXN00220
BRENDA: BR22763
KEGG: R00103
METACYC: NADPYROPHOSPHAT-RXN
MXNREF: MNXR3745
RHEA: 11800, 11801, 11802, 11803
SEED: rxn00076, rxn05823

25. 1 H2O + 1 beta-nicotinamide D-ribonucleotide = 1 beta-nicotinamide D-riboside + 1 phosphate, EC 3.1.3.5
   H2O + beta-nicotinamide D-ribonucleotide -> phosphate + beta-nicotinamide D-riboside  (intracellular)
   Genes: Dmel_CG11883_i or Dmel_CG11883_2_i or Dmel_CG11883_3_i or Dmel_CG30104_i or Dmel_CG32549_i or Dmel_CG32549_2_i or Dmel_CG32549_3_i or Dmel_CG32549_4_i or Dmel_CG32549_5_i or Dmel_CG3362_i or Dmel_CG42249_i or Dmel_CG42249_2_i or Dmel_CG4827_i or MetaCyc_FBGN0052549_MONOMER_i or MetaCyc_FBGN0259101_MONOMER_i or MetaCyc_FBGN0033538_MONOMER_i or MetaCyc_FBGN0034225_MONOMER_i
   Note: KEGG: R02323
METACYC: RXN-5841
MXNREF: MNXR15016
RHEA: 30815, 30816, 30817, 30818
SEED: rxn01670

26. 1 H(+) + 1 beta-nicotinamide D-ribonucleotide + 1 ADP = 1 beta-nicotinamide D-riboside + 1 ATP, EC 2.7.1.22
   H(+) + ADP + beta-nicotinamide D-ribonucleotide -> ATP + beta-nicotinamide D-riboside  (intracellular)
   Note: BIGG: RNMK
BIOPATH: RXN00617
BRENDA: BR47762
KEGG: R02324
METACYC: RIBOSYLNICOTINAMIDE-KINASE-RXN
MXNREF: MNXR4644
RHEA: 14017, 14018, 14019, 14020
SEED: rxn01671

27. 1 H2O + 1 nicotinate + 1 ferricytochrome = 2 H(+) + 1 ferrocytochrome + 1 6-hydroxynicotinate, EC 1.17.2.1
   H2O + nicotinate + ferricytochrome <-> 2 H(+) + 6-hydroxynicotinate + ferrocytochrome  (intracellular)
   Note: KEGG: R09473
METACYC: NICOTINATE-DEHYDROGENASE-RXN
MXNREF: MNXR61160

28. 1 H2O + 1 dioxygen + 1 6-hydroxynicotinate = 1 hydrogen peroxide + 1 2,6-dihydroxynicotinate, EC 1.17.3.3
   H2O + dioxygen + 6-hydroxynicotinate <-> hydrogen peroxide + 2,6-dihydroxynicotinate  (intracellular)
   Note: BRENDA: BR48029
KEGG: R07221
METACYC: RXN-7585
MXNREF: MNXR8395
RHEA: 22808, 22809, 22810, 22811

29. 1 H2O + 1 nicotinate + 1 NADP(+) = 1 H(+) + 1 NADPH + 1 6-hydroxynicotinate, EC 1.17.1.5
   H2O + NADP(+) + nicotinate <-> H(+) + NADPH + 6-hydroxynicotinate  (intracellular)
   Note: BRENDA: BR48018, BS359202
KEGG: R01720
METACYC: RXN-7637
MXNREF: MNXR8387
RHEA: 12236, 12237, 12238, 12239
SEED: rxn01261
UPA: UCR01720, UER01011

30. 1 reduced ferredoxin + 1 6-hydroxynicotinate = 1 oxidized ferredoxin + 1 1,4,5,6-tetrahydro-6-oxonicotinate, EC 1.3.7.1
   reduced ferredoxin + 6-hydroxynicotinate <-> oxidized ferredoxin + 1,4,5,6-tetrahydro-6-oxonicotinate  (intracellular)
   Note: KEGG: R03164
METACYC: 6-HYDROXYNICOTINATE-REDUCTASE-RXN
MXNREF: MNXR7267
SEED: rxn06329
UPA: UCR03164, UER01012

31. 1 H(+) + 1 N-formylmaleamate = 1 dioxygen + 1 pyridine-2,5-diol, EC 1.13.11.9
   H(+) + N-formylmaleamate <-> dioxygen + pyridine-2,5-diol  (intracellular)
   Note: BIGG: PYRDOX
BRENDA: BR37124
KEGG: R09125
METACYC: 1.13.11.9-RXN
MXNREF: MNXR4551
RHEA: 27522, 27523, 27524, 27525

32. 1 H(+) + 1 hydrogen peroxide + 1 Iminoaspartate = 1 dioxygen + 1 L-aspartate(1-), EC 1.4.3.16
   H(+) + hydrogen peroxide + Iminoaspartate <-> dioxygen + L-aspartate(1-)  (intracellular)
   Note: BIGG: ASPO6
BRENDA: BR36878
KEGG: R00481
METACYC: L-ASPARTATE-OXID-RXN
MXNREF: MNXR55085
RHEA: 25876, 25877, 25878, 25879
UPA: UCR00481, UER00326

33. 1 H(+) + 1 NADP(+) + 1 ADP = 1 ATP + 1 NAD(+), EC 2.7.1.23
   H(+) + NADP(+) + ADP -> NAD(+) + ATP  (intracellular)
   Genes: Dmel_CG33156_i or Dmel_CG33156_2_i or Dmel_CG33156_3_i or Dmel_CG33156_4_i or Dmel_CG33156_5_i or MetaCyc_FBGN0033373_MONOMER_i or MetaCyc_FBGN0033853_MONOMER_i or MetaCyc_FBGN0053156_MONOMER_i
   Note: BIGG: NADK, NADKm
BIOPATH: RXN00607
BRENDA: BR47763
KEGG: R00104
METACYC: NAD-KIN-RXN
MXNREF: MNXR3759
REACTOME: REACT_100443, REACT_100710, REACT_104124, REACT_105015, REACT_106904, REACT_109125, REACT_11234, REACT_28799, REACT_29129, REACT_30450, REACT_32843, REACT_93050, REACT_94691, REACT_97499
RHEA: 18629, 18630, 18631, 18632
SEED: rxn00077

34. 1 H2O + 1 NADP(+) = 1 NAD(+) + 1 phosphate, EC 3.1.3.-
   H2O + NADP(+) -> NAD(+) + phosphate  (intracellular)
   Genes: MetaCyc_FBGN0026060_MONOMER_i or MetaCyc_FBGN0027279_MONOMER_i or MetaCyc_FBGN0030245_MONOMER_i or MetaCyc_FBGN0000032_MONOMER_i or MetaCyc_FBGN0038157_MONOMER_i or MetaCyc_FBGN0038912_MONOMER_i or MetaCyc_FBGN0040076_MONOMER_i or MetaCyc_FBGN0040077_MONOMER_i or MetaCyc_FBGN0026061_MONOMER_i or MetaCyc_FBGN0036875_MONOMER_i or MetaCyc_FBGN0036876_MONOMER_i or MetaCyc_FBGN0036877_MONOMER_i or MetaCyc_FBGN0031397_MONOMER_i
   Note: BIGG: NADPPPS, NADPPPSm
BIOPATH: RXN00063
KEGG: R00118
METACYC: RXN-5822
MXNREF: MNXR3767
RHEA: 28050, 28051, 28052, 28053
SEED: rxn00088

35. 1 Iminoaspartate + 1 glycerone phosphate = 2 H2O + 1 quinolinate(2-) + 1 phosphate, EC 2.5.1.72
   glycerone phosphate + Iminoaspartate <-> 2 H2O + phosphate + quinolinate(2-)  (intracellular)
   Note: BIGG: QULNS
BIOPATH: RXN01093
BRENDA: BR48966
KEGG: R04292
METACYC: QUINOLINATE-SYNTHA-RXN
MXNREF: MNXR55871
RHEA: 25888, 25889, 25890, 25891
SEED: rxn02988
UPA: UCR04292, UER00327

36. 2 H(+) + 1 5-phosphoribosyl diphosphate + 1 quinolinate(2-) = 1 diphosphate(3-) + 1 CO(2) + 1 nicotinate beta-D-ribonucleotide, EC 2.4.2.19
   2 H(+) + 5-phosphoribosyl diphosphate + quinolinate(2-) -> CO(2) + diphosphate(3-) + nicotinate beta-D-ribonucleotide  (intracellular)
   Note: BIGG: NNDPR, NNDPRm
BRENDA: BR47506
KEGG: R03348
METACYC: QUINOPRIBOTRANS-RXN
MXNREF: MNXR55770
REACTOME: REACT_11092, REACT_141532, REACT_145036, REACT_153252, REACT_153596, REACT_29883, REACT_84452, REACT_85574, REACT_86011, REACT_90651, REACT_90824, REACT_90894, REACT_91028
RHEA: 12733, 12734, 12735, 12736
SEED: rxn02402
UPA: UCR03348, UER00331

37. 1 dimethylmaleate(2-) + 1 H2O = 1 (2R,3S)-2,3-dimethylmalate, EC 4.2.1.85
   H2O + dimethylmaleate(2-) <-> (2R,3S)-2,3-dimethylmalate  (intracellular)
   Note: BRENDA: BR48334
KEGG: R03069
METACYC: DIMETHYLMALEATE-HYDRATASE-RXN
MXNREF: MNXR8547
RHEA: 20253, 20254, 20255, 20256
SEED: rxn02203
UPA: UCR03069, UER01018

38. 1 pyruvate + 1 propionate = 1 (2R,3S)-2,3-dimethylmalate, EC 4.1.3.32
   pyruvate + propionate <-> (2R,3S)-2,3-dimethylmalate  (intracellular)
   Note: BRENDA: BR391
KEGG: R01355
METACYC: 23-DIMETHYLMALATE-LYASE-RXN
MXNREF: MNXR7434
RHEA: 10472, 10473, 10474, 10475
SEED: rxn05988
UPA: UCR01355, UER01019